Organism: Mus musculus (translated from human by orthology)
Evidence: text mining, prediction, high-throughput screens or automatic expansion of pathway diagrams; not curated as such by hand

Text-mined or predicted regulation:
- Rbpj (Recombining binding protein suppressor of hairless) induces transcription of [this gene product] [ExTRI; PMID 11404076, 12700242, 22143792, 24113181]
- Foxn1 (Forkhead box protein N1) induces transcription of [this gene product] [ExTRI; PMID 19103190, 23566955, 24113181]
- Mesp2 represses transcription of [this gene product] [GEREDB; PMID 12900443, 15902259, 17306789]
- Ar (Androgen receptor) induces transcription of [this gene product] [ExTRI; PMID 22347519, 23145211]
- Tp63 (Tumor protein 63) induces transcription of [this gene product] [ExTRI; PMID 20442293, 20950370]
- Crem (cAMP-responsive element modulator) induces transcription of [this gene product] [ExTRI, IntAct, DoRothEA confidence D; PMID 23124208]
- Egr3 (Early growth response protein 3) induces transcription of [this gene product] [ExTRI; PMID 24743148]
- Eomes (Eomesodermin homolog) induces transcription of [this gene product] [ExTRI; PMID 24338897]
- Ezh2 (Histone-lysine N-methyltransferase EZH2) induces transcription of [this gene product] [ExTRI; PMID 24516139]
- Gata3 (Trans-acting T-cell-specific transcription factor GATA-3) induces transcription of [this gene product] [ExTRI, PAZAR, DoRothEA confidence D; PMID 24301524]
- Hes5 (Transcription factor HES-5) represses transcription of [this gene product] [ExTRI; PMID 20161710]
- Hr induces transcription of [this gene product] [ExTRI; PMID 11376147]
- Id2 (DNA-binding protein inhibitor ID-2) induces transcription of [this gene product] [ExTRI; PMID 20607863]
- Id3 (DNA-binding protein inhibitor ID-3) induces transcription of [this gene product] [ExTRI; PMID 19605688]
- Irf3 (Interferon regulatory factor 3) induces transcription of [this gene product] [ExTRI; PMID 16618808]
- Jarid2 (Protein Jumonji) induces transcription of [this gene product] [ExTRI; PMID 22110129]
- Klf9 induces transcription of [this gene product] [ExTRI, ReMap, DoRothEA confidence D; PMID 21280156]
- Ncor1 induces transcription of [this gene product] [ExTRI; PMID 18829436]
- Neurod1 (Neurogenic differentiation factor 1) induces transcription of [this gene product] [ExTRI; PMID 22525134]
- Nfe2l2 (Nuclear factor erythroid 2-related factor 2) induces transcription of [this gene product] [ExTRI; PMID 20628156]
- Nfya (Nuclear transcription factor Y subunit alpha) induces transcription of [this gene product] [GEREDB; PMID 16081537]
- Nkx2-5 (Homeobox protein Nkx-2.5) induces transcription of [this gene product] [ExTRI; PMID 18832173]
- Nrg1 induces transcription of [this gene product] [ExTRI; PMID 22249266]
- Olig2 (Oligodendrocyte transcription factor 2) induces transcription of [this gene product] [ExTRI; PMID 17510983]
- Pax5 (Paired box protein Pax-5) represses transcription of [this gene product] [GEREDB; PMID 12479824]
- Pax6 (Paired box protein Pax-6) induces transcription of [this gene product] [ExTRI; PMID 22525134]
- Pax7 (Paired box protein Pax-7) induces transcription of [this gene product] [ExTRI; PMID 22493066]
- Pdx1 (Pancreas/duodenum homeobox protein 1) induces transcription of [this gene product] [ExTRI; PMID 24705209]
- Prox1 (Prospero homeobox protein 1) induces transcription of [this gene product] [ExTRI; PMID 21203589]
- Sox2 induces transcription of [this gene product] [GEREDB; PMID 19736324]
- Sp1 induces transcription of [this gene product] [ExTRI; PMID 24301524]
- Sp3 (Transcription factor Sp3) induces transcription of [this gene product] [ExTRI; PMID 20442780]
- Spi1 (Transcription factor PU.1) induces transcription of [this gene product] [ExTRI, PAZAR, DoRothEA confidence D; PMID 18497996]
- Tal1 (T-cell acute lymphocytic leukemia protein 1 homolog) induces transcription of [this gene product] [ARACNe-GTEx, ExTRI, PAZAR, DoRothEA confidence D; PMID 23857984]
- Zfp64 induces transcription of [this gene product] [ExTRI; PMID 18430783]
- Zfx (Zinc finger X-chromosomal protein) induces transcription of [this gene product] [ExTRI; PMID 24485662]
- Transcription factors without a cited paper, each regulates transcription of [this gene product]: Cebpa, Ctcf, E2f1, E2f4, Egr1, Ets1, Fos, Foxa1, Gata2, Hnf4a, Mitf, Stat1, Tfap2c, Vdr [PAZAR, DoRothEA confidence D]; Foxp2, Hsf1, Kdm5b, Mbd2, Nr2f1, Srebf2, Thap1, Zhx1 [ReMap, DoRothEA confidence D]; Snai2 [HOCOMOCO, ReMap, DoRothEA confidence C]; Zbtb7a [ARACNe-GTEx, ReMap, DoRothEA confidence C]

Target: Notch1
Identifier: Q01705
Protein name: Neurogenic locus notch homolog protein 1